A KEGG organism pathway
Organism: Bubalus bubalis (water buffalo) (Eukaryotes > Animals > Mammals > Artiodactyla)
Genes are placed on KEGG's reference pathway by orthology. The organism may not use every step.

## Interactions and regulation (reference wiring, genes placed by orthology)
- 3',5'-Cyclic AMP activates RAPGEF2 and PRKACA/PRKACB.
- RAPGEF2 activates KRAS group (KRAS, NRAS, RRAS, RRAS2, MRAS, 112587129 [HRAS], 102399225 [RRAS]).
- KRAS group activates BRAF, RAF1 and ARAF.
- KRAS group is linked to MAP3K1 (relation type not given).
- ARAF activates MAP2K1 and MAP2K2 by phosphorylation.
- MAP2K2 phosphorylates MAPK1/MAPK3.
- MAPK1/MAPK3 binds LAMTOR3.
- MAPK1/MAPK3 phosphorylates MAPT, STMN1/102396972 [STMN1]/102416659 [STMN1], PLA2G4A group (PLA2G4A, PLA2G4F, PLA2G4D, PLA2G4E, 102398843 [PLA2G4]), MKNK1/MKNK2, RPS6KA1 group (RPS6KA1, RPS6KA2, RPS6KA6, RPS6KA3), ELK1, ELK4 and the complex of MYC + MAX/102403823 [MAX].
- LAMTOR3 binds MAP2K1 and MAP2K2.
- MAP2K1 phosphorylates MAPK1/MAPK3.
- RPS6KA1 group phosphorylates ATF4/112580290 [ATF4].
- MKNK1/MKNK2 phosphorylates ATF4/112580290 [ATF4].
- RAF1 phosphorylates MAP2K1 and MAP2K2.
- BRAF phosphorylates MAP2K1 and MAP2K2.
- MAP3K1 phosphorylates CHUK/IKBKB/IKBKG, MAP2K4, MAP2K1 and MAP2K2.
- CHUK/IKBKB/IKBKG acts indirectly on NFKB1 group (NFKB1, NFKB2, RELA, RELB).
- MAP2K4 binds MAPK8IP3, CRKL/CRK, FLNA and ARRB2/ARRB1.
- MAP2K4 phosphorylates MAPK8/MAPK10/MAPK9.
- MAPK8IP3 binds MAP3K1.
- MAPK8/MAPK10/MAPK9 binds MAPK8IP3 and CRKL/CRK.
- MAPK8/MAPK10/MAPK9 phosphorylates JUN/FOS, JUND, ELK1 and TP53.
- MAPK8/MAPK10/MAPK9 inhibits NFATC1 and NFATC3 by phosphorylation.
- PRKACA/PRKACB phosphorylates RAP1A/RAP1B.
- RAP1A/RAP1B activates BRAF.
- Diacylglycerol activates PRKCA/PRKCB/PRKCG and PRKACA/PRKACB.
- PRKCA/PRKCB/PRKCG phosphorylates KRAS group and RAF1.
- CACNA1A group (CACNA1A, CACNA1B, CACNA1C, CACNA1D, CACNA1E, CACNA1F, CACNA1G, CACNA1H, CACNA1S, CACNA2D1, CACNA2D2, CACNA2D3, CACNA2D4, CACNB1, CACNB3, CACNB4, CACNG1, CACNG2, CACNG3, CACNG4, CACNG5, CACNG6, CACNG7, CACNG8) is linked to RASGRF1/RASGRF2 and RASGRP1 group (RASGRP1, RASGRP2, RASGRP3, RASGRP4) via Calcium cation.
- RASGRP1 group activates KRAS group.
- RASGRF1/RASGRF2 activates KRAS group.
- EGF group (EGF, TGFA, EREG, AREG, FGF1, FGF2, FGF10, FGF20, FGF9, FGF16, FGF3, FGF4, FGF5, FGF7, FGF22, FGF6, FGF18, FGF8, FGF17, FGF19, FGF21, FGF23, NGF, BDNF, NTF3, NTF4, INS, IGF1, IGF2, PDGFB, PDGFC, PDGFD, CSF1, KITLG, FLT3LG, VEGFA, VEGFB, PGF, VEGFC, VEGFD, HGF, ANGPT1, ANGPT2, ANGPT4, EFNA5, EFNA2, EFNA1, EFNA3, EFNA4, GDNF, NRTN, ARTN, PSPN) activates EGFR group (EGFR, ERBB2, ERBB3, ERBB4, FGFR1, FGFR2, FGFR3, FGFR4, NGFR, NTRK1, NTRK2, INSR, IGF1R, PDGFRA, PDGFRB, CSF1R, KIT, FLT3, FLT1, FLT4, KDR, MET, TEK, EPHA2, RET).
- GNA12/GNG14/GNG12 activates RASA2.
- RASA2 inhibits KRAS group.
- SOS1/SOS2 binds GRB2.
- SOS1/SOS2 activates KRAS group.
- GRB2 binds EGFR group.
- NF1 inhibits KRAS group.
- RASA1 inhibits KRAS group.
- PTPRR/PTPN5/DUSP3 inhibits MAPK1/MAPK3 by dephosphorylation.
- DUSP1 group (DUSP1, DUSP2, DUSP16, DUSP8, DUSP7, DUSP5, DUSP4, DUSP6, DUSP9, DUSP10) inhibits MAPK1/MAPK3 by dephosphorylation.
- HSPA8 group (HSPA8, HSPA6, 102393502 [HSPA1_6_8], 102408332 [HSPA1_6_8], 102409533 [HSPA1_6_8]) inhibits MAPK8/MAPK10/MAPK9.
- PPP3CA group (PPP3CA, PPP3CB, PPP3CC, PPP3R2) dephosphorylates NFATC1 and NFATC3.
- The complex of SRF + ELK4 + ELK1 induces expression of FOS.
- SRF binds ELK1 and ELK4.
- RAC1/CDC42/RAC2 activates MAP3K1 and PAK1/PAK2.
- PAK1/PAK2 phosphorylates MAP3K2/MAP3K3.
- MAP4K4 phosphorylates MAP3K1.
- MAP4K3 phosphorylates MAP3K1.
- MAP3K9/MAP3K10/MAP3K21 phosphorylates MAP2K7.
- MAP2K7 binds MAPK8IP3.
- MAP2K7 phosphorylates MAPK8/MAPK10/MAPK9.
- MAP3K8 phosphorylates MAP3K14, CHUK/IKBKB/IKBKG, MAP2K1 and MAP2K2.
- MAP3K14 acts indirectly on NFKB1 group.
- MAP3K14 phosphorylates CHUK/IKBKB/IKBKG.
- PPM1A inhibits MAP2K3, MAP2K6, MAP2K7 and MAP2K4 by dephosphorylation.
- MAP2K6 phosphorylates MAPK14/MAPK13/MAPK12.
- MAPK14/MAPK13/MAPK12 phosphorylates ATF2, ELK1, TP53, ELK4, DDIT3, MAX/102403823 [MAX], MEF2C, MAPKAPK5, MAPKAPK2/MAPKAPK3, RPS6KA5/RPS6KA4 and CDC25B.
- RPS6KA5/RPS6KA4 phosphorylates ATF4/112580290 [ATF4].
- MAPKAPK2/MAPKAPK3 phosphorylates HSPB1 and ATF4/112580290 [ATF4].
- MAPKAPK5 phosphorylates HSPB1.
- MAP2K3 phosphorylates MAPK14/MAPK13/MAPK12.
- MAPK8IP1 binds MAPK8/MAPK10/MAPK9, MAP2K7, MAP3K11 and MAP4K1.
- MAP4K1 phosphorylates MAP3K11.
- MAP3K11 binds MAPK8IP3.
- MAP3K11 phosphorylates MAP2K7.
- DUSP2 group (DUSP2, DUSP16, DUSP8, DUSP7, DUSP5, DUSP4, DUSP9, DUSP10) inhibits MAPK8/MAPK10/MAPK9 and MAPK14/MAPK13/MAPK12 by dephosphorylation.
- MECOM inhibits MAPK8/MAPK10/MAPK9.
- TNF activates TNFRSF1A.
- TNFRSF1A is linked to TRADD (relation type not given).
- TRADD activates TRAF2.
- TRADD indirectly activates CASP3.
- CASP3 activates STK4/STK3, PAK1/PAK2 and MAP3K1.
- TRAF2 activates MAP4K2, MAP3K5, MAP3K1 and TAB1.
- TAB1 activates MAP3K7.
- MAP3K7 phosphorylates MAP3K14, CHUK/IKBKB/IKBKG, MAP2K3, MAP2K6 and NLK.
- MAP3K5 phosphorylates MAP2K3 and MAP2K6.
- IL1A/IL1B activates IL1R1/IL1RAP.
- IL1R1/IL1RAP activates MYD88.
- MYD88 activates IRAK1/IRAK4.
- IRAK1/IRAK4 indirectly activates TRAF6.
- TRAF6 binds TAB1.
- FASLG activates FAS.
- FAS activates DAXX.
- DAXX activates MAP3K5.
- TGFB1/TGFB2/TGFB3 activates TGFBR2/TGFBR1.
- TGFBR2/TGFBR1 activates DAXX.
- Lipopolysaccharide activates CD14.
- CD14 acts indirectly on TAB1.
- MAP3K12/MAP3K13 phosphorylates MAP2K7.
- MAP3K20 phosphorylates MAP2K7.
- MAP3K6 phosphorylates MAP2K3 and MAP2K6.
- AKT3/AKT1/AKT2 inhibits MAP3K5 and MAP2K4 by phosphorylation.
- PTPRR/PTPN5/DUSP3 inhibits MAPK8/MAPK10/MAPK9 and MAPK14/MAPK13/MAPK12 by dephosphorylation.
- GADD45A/GADD45B/GADD45G activates MAP3K4.
- MAP3K4 activates MAP2K3 and MAP2K6 by phosphorylation.
- TAB2 binds TRAF6.
- TAB2 activates MAP3K7.
- ECSIT binds TRAF6.
- TAOK1/TAOK3/TAOK2 activates MAP2K3 and MAP2K6 by phosphorylation.
- PPM1B inhibits MAP3K7 by dephosphorylation.
- PPP5C inhibits MAP3K5 by dephosphorylation.
- MAP2K5 phosphorylates MAPK7.
- MAPK7 phosphorylates NR4A1.

## Genes
- CASP3 (102415768): caspase-3 [K02187; EC 3.4.22.56]
- DAXX (102400828): death domain-associated protein 6 [K02308]
- NFKB1 (102403930): nuclear factor NF-kappa-B p105 subunit isoform X2 [K02580]
- NGF (102400650): beta-nerve growth factor isoform X1 [K02582]
- NGFR (102413808): tumor necrosis factor receptor superfamily member 16 [K02583]
- PRKCA (102415611): protein kinase C alpha type isoform X4 [K02677; EC 2.7.11.13]
- 112587129: GTPase HRas-like [K02833]
- SOS1 (102392913): son of sevenless homolog 1 isoform X3 [K03099]
- SOS2 (102412823): son of sevenless homolog 2 [K03099]
- TNF (102392112): tumor necrosis factor isoform X1 [K03156]
- TNFRSF1A (102398200): tumor necrosis factor receptor superfamily member 1A [K03158]
- TRADD (102416185): tumor necrosis factor receptor type 1-associated DEATH domain protein [K03171]
- TRAF2 (102395129): TNF receptor-associated factor 2 isoform X2 [K03173; EC 2.3.2.27]
- TRAF6 (102399580): TNF receptor-associated factor 6 [K03175; EC 2.3.2.27]
- NTRK1 (102402551): high affinity nerve growth factor receptor isoform X2 [K03176; EC 2.7.10.1]
- 102393502: heat shock cognate 71 kDa protein [K03283]
- 102408332: heat shock 70 kDa protein 1-like [K03283]
- 102409533: heat shock 70 kDa protein 1A [K03283]
- HSPA8 (102411242): heat shock cognate 71 kDa protein [K03283]
- HSPA6 (102411960): heat shock 70 kDa protein 6 [K03283]
- CACNA1A (102404131): voltage-dependent P/Q-type calcium channel subunit alpha-1A isoform X4 [K04344]
- PRKACA (102392366): cAMP-dependent protein kinase catalytic subunit alpha isoform X1 [K04345; EC 2.7.11.11]
- PRKACB (102413383): cAMP-dependent protein kinase catalytic subunit beta isoform X4 [K04345; EC 2.7.11.11]
- GNA12 (102409709): guanine nucleotide-binding protein subunit alpha-12 isoform X2 [K04346]
- GNG14 (102396193): LOW QUALITY PROTEIN: putative guanine nucleotide-binding protein G(I)/G(S)/G(O) subunit gamma-14 [K04347]
- GNG12 (102402691): guanine nucleotide-binding protein G(I)/G(S)/G(O) subunit gamma-12 isoform X1 [K04347]
- PPP3CA (102400064): serine/threonine-protein phosphatase 2B catalytic subunit alpha isoform isoform X1 [K04348; EC 3.1.3.16]
- PPP3CB (102414534): serine/threonine-protein phosphatase 2B catalytic subunit beta isoform isoform X7 [K04348; EC 3.1.3.16]
- PPP3CC (102415631): serine/threonine-protein phosphatase 2B catalytic subunit gamma isoform isoform X1 [K04348; EC 3.1.3.16]
- RASGRF1 (102413511): Ras-specific guanine nucleotide-releasing factor 1 [K04349]
- RASGRP1 (102412333): RAS guanyl-releasing protein 1 isoform X1 [K04350]
- RASA1 (102416344): ras GTPase-activating protein 1 isoform X1 [K04352]
- RAP1A (102394947): ras-related protein Rap-1A [K04353]
- BDNF (102395046): brain-derived neurotrophic factor isoform X1 [K04355]
- NTF3 (102412727): neurotrophin 3 [K04356]
- EGF (102416325): LOW QUALITY PROTEIN: pro-epidermal growth factor [K04357]
- FGF10 (102391983): fibroblast growth factor 10 [K04358]
- FGF20 (102392089): fibroblast growth factor 20 isoform X2 [K04358]
- FGF9 (102395809): fibroblast growth factor 9 isoform X2 [K04358]
- FGF16 (102400272): fibroblast growth factor 16 [K04358]
- FGF3 (102400377): fibroblast growth factor 3 [K04358]
- FGF4 (102400689): fibroblast growth factor 4 [K04358]
- FGF5 (102401446): fibroblast growth factor 5 isoform X1 [K04358]
- FGF7 (102403867): fibroblast growth factor 7 isoform X1 [K04358]
- FGF22 (102407728): fibroblast growth factor 22 isoform X1 [K04358]
- FGF6 (102409021): fibroblast growth factor 6 [K04358]
- FGF18 (102409475): fibroblast growth factor 18 [K04358]
- FGF8 (102416639): fibroblast growth factor 8 [K04358]
- FGF17 (112577628): fibroblast growth factor 17 isoform X1 [K04358]
- NTRK2 (102416668): BDNF/NT-3 growth factors receptor isoform X1 [K04360; EC 2.7.10.1]
- EGFR (102398103): epidermal growth factor receptor [K04361; EC 2.7.10.1]
- FGFR1 (102407288): fibroblast growth factor receptor 1 isoform X7 [K04362; EC 2.7.10.1]
- PDGFRA (102409620): platelet-derived growth factor receptor alpha [K04363; EC 2.7.10.1]
- GRB2 (102394713): growth factor receptor-bound protein 2 [K04364]
- BRAF (102401079): serine/threonine-protein kinase B-raf isoform X2 [K04365; EC 2.7.11.1]
- RAF1 (102412922): RAF proto-oncogene serine/threonine-protein kinase isoform X1 [K04366; EC 2.7.11.1]
- MAP2K1 (102396842): dual specificity mitogen-activated protein kinase kinase 1 isoform X1 [K04368; EC 2.7.12.2]
- MAP2K2 (102401744): dual specificity mitogen-activated protein kinase kinase 2 isoform X1 [K04369; EC 2.7.12.2]
- LAMTOR3 (102408270): ragulator complex protein LAMTOR3 [K04370]
- MAPK1 (102396206): mitogen-activated protein kinase 1 isoform X1 [K04371; EC 2.7.11.24]
- MAPK3 (102403296): mitogen-activated protein kinase 3 [K04371; EC 2.7.11.24]
- MKNK1 (102389846): MAP kinase-interacting serine/threonine-protein kinase 1 isoform X2 [K04372; EC 2.7.11.1]
- MKNK2 (102414922): MAP kinase-interacting serine/threonine-protein kinase 2 isoform X3 [K04372; EC 2.7.11.1]
- RPS6KA1 (102396053): ribosomal protein S6 kinase alpha-1 isoform X5 [K04373; EC 2.7.11.1]
- RPS6KA2 (102397451): ribosomal protein S6 kinase alpha-2 isoform X3 [K04373; EC 2.7.11.1]
- RPS6KA6 (102409485): ribosomal protein S6 kinase alpha-6 isoform X6 [K04373; EC 2.7.11.1]
- RPS6KA3 (102411208): ribosomal protein S6 kinase alpha-3 isoform X1 [K04373; EC 2.7.11.1]
- ATF4 (102393344): cyclic AMP-dependent transcription factor ATF-4 [K04374]
- 112580290: cyclic AMP-dependent transcription factor ATF-4-like [K04374]
- ELK1 (112577626): ETS domain-containing protein Elk-1 [K04375]
- ELK4 (102403895): ETS domain-containing protein Elk-4 [K04376]
- MYC (102402664): myc proto-oncogene protein isoform X1 [K04377]
- SRF (102401997): serum response factor [K04378]
- FOS (102393791): proto-oncogene C-Fos [K04379]
- MAPT (102415365): microtubule-associated protein tau isoform X11 [K04380]
- 102396972: stathmin-like [K04381]
- STMN1 (102414549): stathmin [K04381]
- 102416659: stathmin-like [K04381]
- IL1A (102413678): interleukin-1 alpha isoform X1 [K04383]
- IL1R1 (102402346): interleukin-1 receptor type 1 [K04386]
- TGFBR2 (102415303): TGF-beta receptor type-2 isoform X1 [K04388; EC 2.7.11.30]
- FASLG (102404535): tumor necrosis factor ligand superfamily member 6 isoform X1 [K04389]
- FAS (102408756): tumor necrosis factor receptor superfamily member 6 [K04390]
- CD14 (102399257): monocyte differentiation antigen CD14 isoform X1 [K04391]
- RAC1 (102392559): ras-related C3 botulinum toxin substrate 1 isoform X1 [K04392]
- CDC42 (102403472): cell division control protein 42 homolog isoform X1 [K04393]
- GADD45A (102401934): growth arrest and DNA damage-inducible protein GADD45 alpha [K04402]
- GADD45B (102410115): growth arrest and DNA damage-inducible protein GADD45 beta [K04402]
- GADD45G (102410587): growth arrest and DNA damage-inducible protein GADD45 gamma [K04402]
- TAB1 (102395598): TGF-beta-activated kinase 1 and MAP3K7-binding protein 1 isoform X2 [K04403]
- TAB2 (102413796): TGF-beta-activated kinase 1 and MAP3K7-binding protein 2 isoform X1 [K04404]
- ECSIT (102406729): evolutionarily conserved signaling intermediate in Toll pathway [K04405]
- MAP4K3 (102394844): mitogen-activated protein kinase kinase kinase kinase 3 isoform X4 [K04406; EC 2.7.11.1]
- MAP4K4 (102401274): mitogen-activated protein kinase kinase kinase kinase 4 isoform X1 [K04407; EC 2.7.11.1]
- MAP4K1 (102410543): mitogen-activated protein kinase kinase kinase kinase 1 isoform X5 [K04408; EC 2.7.11.1]
- PAK1 (102406385): serine/threonine-protein kinase PAK 1 [K04409; EC 2.7.11.1]
- PAK2 (102402670): serine/threonine-protein kinase PAK 2 [K04410; EC 2.7.11.1]
- STK4 (102395115): serine/threonine-protein kinase 4 isoform X1 [K04411]
- STK3 (102414176): serine/threonine-protein kinase 3 isoform X7 [K04412]
- MAP4K2 (102416660): mitogen-activated protein kinase kinase kinase kinase 2 isoform X3 [K04414; EC 2.7.11.1]
- MAP3K8 (102399287): mitogen-activated protein kinase kinase kinase 8 [K04415; EC 2.7.11.25]
- MAP3K1 (102399327): mitogen-activated protein kinase kinase kinase 1 isoform X2 [K04416; EC 2.7.11.25]
- MAP3K9 (102398758): mitogen-activated protein kinase kinase kinase 9 isoform X1 [K04417; EC 2.7.11.25]
- MAP3K10 (102409579): mitogen-activated protein kinase kinase kinase 10 isoform X1 [K04418; EC 2.7.11.25]
- MAP3K11 (102399115): mitogen-activated protein kinase kinase kinase 11 [K04419; EC 2.7.11.25]
- MAP3K2 (102406531): mitogen-activated protein kinase kinase kinase 2 [K04420; EC 2.7.11.25]
- MAP3K3 (102413611): mitogen-activated protein kinase kinase kinase 3 isoform X4 [K04421; EC 2.7.11.25]
- MAP3K13 (102404576): mitogen-activated protein kinase kinase kinase 13 [K04422; EC 2.7.11.25]
- MAP3K12 (102394831): mitogen-activated protein kinase kinase kinase 12 isoform X2 [K04423; EC 2.7.11.25]
- MAP3K20 (102398186): mitogen-activated protein kinase kinase kinase 20 isoform X2 [K04424; EC 2.7.11.25]
- MAP3K6 (102404285): mitogen-activated protein kinase kinase kinase 6 isoform X1 [K04425; EC 2.7.11.25]
- MAP3K5 (102408502): mitogen-activated protein kinase kinase kinase 5 isoform X2 [K04426; EC 2.7.11.25]
- MAP3K7 (102415113): mitogen-activated protein kinase kinase kinase 7 isoform X4 [K04427; EC 2.7.11.25]
- MAP3K4 (102412509): mitogen-activated protein kinase kinase kinase 4 isoform X6 [K04428; EC 2.7.11.25]
- TAOK1 (102390220): serine/threonine-protein kinase TAO1 [K04429; EC 2.7.11.1]
- TAOK3 (102406129): serine/threonine-protein kinase TAO3 isoform X1 [K04429; EC 2.7.11.1]
- TAOK2 (123465341): serine/threonine-protein kinase TAO2 isoform X2 [K04429; EC 2.7.11.1]
- MAP2K4 (102395178): dual specificity mitogen-activated protein kinase kinase 4 isoform X4 [K04430; EC 2.7.12.2]
- MAP2K7 (102404881): dual specificity mitogen-activated protein kinase kinase 7 isoform X2 [K04431; EC 2.7.12.2]
- MAP2K3 (102391709): dual specificity mitogen-activated protein kinase kinase 3 isoform X1 [K04432; EC 2.7.12.2]
- MAP2K6 (102403288): dual specificity mitogen-activated protein kinase kinase 6 isoform X1 [K04433; EC 2.7.12.2]
- MAPK8IP1 (102396599): mitogen-activated protein kinase 8 interacting protein 1 [K04434]
- MAPK8IP3 (102399975): mitogen-activated protein kinase 8 interacting protein 3 [K04436]
- FLNA (102403050): filamin-A isoform X1 [K04437]
- CRKL (102389483): crk-like protein [K04438]
- CRK (102397411): adapter molecule crk isoform X1 [K04438]
- ARRB2 (102398812): beta-arrestin-2 isoform X3 [K04439]
- ARRB1 (102408724): beta-arrestin-1 isoform X4 [K04439]
- MAPK8 (102393434): mitogen-activated protein kinase 8 isoform X2 [K04440; EC 2.7.11.24]
- MAPK10 (102396572): mitogen-activated protein kinase 10 isoform X2 [K04440; EC 2.7.11.24]
- MAPK9 (102403452): mitogen-activated protein kinase 9 isoform X5 [K04440; EC 2.7.11.24]
- MAPK14 (102397149): mitogen-activated protein kinase 14 isoform X4 [K04441; EC 2.7.11.24]
- MAPK13 (102397694): mitogen-activated protein kinase 13 isoform X1 [K04441; EC 2.7.11.24]
- MAPK12 (102409665): mitogen-activated protein kinase 12 isoform X3 [K04441; EC 2.7.11.24]
- MAPKAPK5 (102402243): MAP kinase-activated protein kinase 5 isoform X1 [K04442; EC 2.7.11.1]
- MAPKAPK2 (102401914): MAP kinase-activated protein kinase 2 [K04443; EC 2.7.11.1]
- MAPKAPK3 (102395502): MAP kinase-activated protein kinase 3 [K04444; EC 2.7.11.1]
- RPS6KA5 (102399856): ribosomal protein S6 kinase alpha-5 isoform X1 [K04445; EC 2.7.11.1]
- NFATC1 (102413480): nuclear factor of activated T-cells, cytoplasmic 1 isoform X3 [K04446]
- JUN (102405224): transcription factor AP-1 [K04448]
- JUND (102409497): transcription factor jun-D [K04449]
- ATF2 (102410577): cyclic AMP-dependent transcription factor ATF-2 isoform X1 [K04450]
- TP53 (102402069): cellular tumor antigen p53 isoform X1 [K04451]
- DDIT3 (102405069): DNA damage-inducible transcript 3 protein [K04452]
- 102403823: protein max-like [K04453]
- MAX (102407719): protein max isoform X1 [K04453]
- MEF2C (102391990): myocyte-specific enhancer factor 2C isoform X1 [K04454]
- HSPB1 (102406703): heat shock protein beta-1 [K04455]
- AKT3 (102391021): RAC-gamma serine/threonine-protein kinase isoform X4 [K04456; EC 2.7.11.1]
- AKT1 (102397969): RAC-alpha serine/threonine-protein kinase isoform X1 [K04456; EC 2.7.11.1]
- AKT2 (102398761): RAC-beta serine/threonine-protein kinase [K04456; EC 2.7.11.1]
- PPM1A (102405343): protein phosphatase 1A isoform X1 [K04457; EC 3.1.3.16]
- PTPRR (102414792): receptor-type tyrosine-protein phosphatase R isoform X1 [K04458; EC 3.1.3.48]
- DUSP2 (102399462): dual specificity protein phosphatase 2 [K04459; EC 3.1.3.16, 3.1.3.48]
- DUSP16 (102402772): dual specificity protein phosphatase 16 [K04459; EC 3.1.3.16, 3.1.3.48]
- DUSP8 (102409801): dual specificity protein phosphatase 8 isoform X1 [K04459; EC 3.1.3.16, 3.1.3.48]
- DUSP7 (102410328): dual specificity protein phosphatase 7 [K04459; EC 3.1.3.16, 3.1.3.48]
- DUSP5 (102411199): dual specificity protein phosphatase 5 isoform X2 [K04459; EC 3.1.3.16, 3.1.3.48]
- DUSP4 (123465389): dual specificity protein phosphatase 4 isoform X1 [K04459; EC 3.1.3.16, 3.1.3.48]
- PPP5C (102409012): serine\/threonine-protein phosphatase 5 [K04460; EC 3.1.3.16]
- PPM1B (102411055): protein phosphatase 1B isoform X2 [K04461; EC 3.1.3.16]
- MECOM (102404893): histone-lysine N-methyltransferase MECOM isoform X1 [K04462; EC 2.1.1.367]
- MAP2K5 (102392821): dual specificity mitogen-activated protein kinase kinase 5 isoform X7 [K04463; EC 2.7.12.2]
- MAPK7 (102401035): mitogen-activated protein kinase 7 isoform X1 [K04464; EC 2.7.11.24]
- NR4A1 (102393496): nuclear receptor subfamily 4 group A member 1 isoform X1 [K04465]
- MAP3K14 (102397755): mitogen-activated protein kinase kinase kinase 14 [K04466; EC 2.7.11.25]
- CHUK (102399613): inhibitor of nuclear factor kappa-B kinase subunit alpha isoform X3 [K04467; EC 2.7.11.10]
- NLK (102411302): serine/threonine-protein kinase NLK isoform X1 [K04468; EC 2.7.11.24]
- NFKB2 (102408345): nuclear factor NF-kappa-B p100 subunit isoform X1 [K04469]
- IL1B (102396262): interleukin-1 beta isoform X1 [K04519]
- INS (102396436): insulin [K04526]
- INSR (102391024): insulin receptor isoform X1 [K04527; EC 2.7.10.1]
- TGFBR1 (102396812): TGF-beta receptor type-1 precursor [K04674; EC 2.7.11.30]
- IL1RAP (102396581): interleukin 1 receptor accessory protein [K04723]
- MYD88 (123465262): myeloid differentiation primary response protein MyD88 isoform X1 [K04729]
- IRAK1 (102396505): interleukin-1 receptor-associated kinase 1 isoform X1 [K04730; EC 2.7.11.1]
- IRAK4 (102402933): interleukin-1 receptor-associated kinase 4 isoform X1 [K04733; EC 2.7.11.1]
- RELA (102397938): transcription factor P65 [K04735]
- CACNA1B (102395660): voltage-dependent N-type calcium channel subunit alpha-1B isoform X1 [K04849]
- CACNA1C (102407190): voltage-dependent L-type calcium channel subunit alpha-1C isoform X9 [K04850]
- CACNA1D (102405249): voltage-dependent L-type calcium channel subunit alpha-1D isoform X1 [K04851]
- CACNA1E (102413543): voltage-dependent calcium channel R type alpha-1E [K04852]
- CACNA1F (102407399): voltage-dependent L-type calcium channel subunit alpha-1F [K04853]
- CACNA1G (102396837): voltage-dependent T-type calcium channel subunit alpha-1G isoform X2 [K04854]
- CACNA1H (102415705): voltage-dependent T-type calcium channel subunit alpha-1H isoform X4 [K04855]
- CACNA1S (102397191): voltage-dependent L-type calcium channel subunit alpha-1S isoform X1 [K04857]
- CACNA2D1 (102406537): voltage-dependent calcium channel subunit alpha-2/delta-1 isoform X2 [K04858]
- CACNA2D2 (102393363): voltage-dependent calcium channel subunit alpha-2/delta-2 isoform X1 [K04859]
- CACNA2D3 (102402860): voltage-dependent calcium channel subunit alpha-2/delta-3 isoform X3 [K04860]
- CACNA2D4 (102403799): voltage-dependent calcium channel subunit alpha-2/delta-4 [K04861]
- CACNB1 (102391598): voltage-dependent L-type calcium channel subunit beta-1 isoform X1 [K04862]
- CACNB3 (102406685): voltage-dependent L-type calcium channel subunit beta-3 isoform X3 [K04864]
- CACNB4 (102409578): voltage-dependent L-type calcium channel subunit beta-4 isoform X2 [K04865]
- CACNG1 (102412641): voltage-dependent calcium channel gamma-1 subunit [K04866]
- CACNG2 (102412471): voltage-dependent calcium channel gamma-2 subunit [K04867]
- CACNG3 (102406871): voltage-dependent calcium channel gamma-3 subunit [K04868]
- CACNG4 (102415299): voltage-dependent calcium channel gamma-4 subunit [K04869]
- CACNG5 (102413190): voltage-dependent calcium channel gamma-5 subunit isoform X2 [K04870]
- CACNG6 (102396600): voltage-dependent calcium channel gamma-6 subunit isoform X1 [K04871]
- CACNG7 (102397329): voltage-dependent calcium channel gamma-7 subunit [K04872]
- CACNG8 (102389682): voltage-dependent calcium channel gamma-8 subunit [K04873]
- ERBB2 (102398312): receptor tyrosine-protein kinase ErbB-2 [K05083; EC 2.7.10.1]
- ERBB3 (102395621): receptor tyrosine-protein kinase ErbB-3 [K05084; EC 2.7.10.1]
- ERBB4 (102400549): receptor tyrosine-protein kinase ErbB-4 isoform X5 [K05085; EC 2.7.10.1]
- IGF1R (102403092): insulin-like growth factor 1 receptor isoform X2 [K05087; EC 2.7.10.1]
- PDGFRB (102392216): platelet-derived growth factor receptor beta isoform X1 [K05089; EC 2.7.10.1]
- CSF1R (102414145): macrophage colony-stimulating factor 1 receptor isoform X1 [K05090; EC 2.7.10.1]
- KIT (102410945): mast/stem cell growth factor receptor Kit precursor [K05091; EC 2.7.10.1]
- FLT3 (102402092): receptor-type tyrosine-protein kinase FLT3 isoform X1 [K05092; EC 2.7.10.1]
- FGFR2 (102402932): fibroblast growth factor receptor 2 isoform X12 [K05093; EC 2.7.10.1]
- FGFR3 (102395462): fibroblast growth factor receptor 3 isoform X1 [K05094; EC 2.7.10.1]
- FGFR4 (102413025): fibroblast growth factor receptor 4 isoform X1 [K05095; EC 2.7.10.1]
- FLT1 (102410059): vascular endothelial growth factor receptor 1 isoform X2 [K05096; EC 2.7.10.1]
- FLT4 (102402057): vascular endothelial growth factor receptor 3 isoform X4 [K05097; EC 2.7.10.1]
- KDR (102412057): vascular endothelial growth factor receptor 2 isoform X1 [K05098; EC 2.7.10.1]
- MET (102393442): hepatocyte growth factor receptor isoform X2 [K05099; EC 2.7.10.1]
- EPHA2 (102411877): ephrin type-A receptor 2 isoform X1 [K05103; EC 2.7.10.1]
- TEK (102395572): angiopoietin-1 receptor isoform X2 [K05121; EC 2.7.10.1]
- RET (102404389): proto-oncogene tyrosine-protein kinase receptor Ret isoform X1 [K05126; EC 2.7.10.1]
- VEGFA (102396324): vascular endothelial growth factor A [K05448]
- VEGFC (102408631): vascular endothelial growth factor C isoform X1 [K05449]
- VEGFD (102413303): vascular endothelial growth factor D isoform X2 [K05449]
- PDGFC (102392849): platelet-derived growth factor C isoform X3 [K05450]
- PDGFD (102411002): platelet-derived growth factor D isoform X2 [K05450]
- GDNF (102413925): glial cell derived neurotrophic factor [K05452]
- CSF1 (102395229): macrophage colony-stimulating factor 1 isoform X3 [K05453]
- FLT3LG (102401405): fms-related tyrosine kinase 3 ligand [K05454]
- IGF1 (102392528): insulin-like growth factor I isoform X6 [K05459]
- HGF (102406209): hepatocyte growth factor [K05460]
- KITLG (102401528): KIT ligand [K05461]
- EFNA5 (102408361): ephrin-A5 isoform X1 [K05462]
- EFNA2 (102409583): ephrin-A2 [K05462]
- EFNA1 (123465878): ephrin-A1 isoform X2 [K05462]
- EFNA3 (123465882): ephrin-A3 isoform X2 [K05462]
- EFNA4 (123465883): ephrin-A4 isoform X3 [K05462]
- ANGPT1 (102401672): angiopoietin 1 [K05465]
- ANGPT2 (102412552): angiopoietin-2 [K05466]
- ANGPT4 (102416499): angiopoietin 4 [K05467]
- CDC25B (102407953): M-phase inducer phosphatase 2 isoform X1 [K05866; EC 3.1.3.48]
- PPP3R2 (102400804): calcineurin subunit B type 2 [K06268]
- IKBKB (102398886): inhibitor of nuclear factor kappa-B kinase subunit beta isoform X1 [K07209; EC 2.7.11.10]
- IKBKG (102394706): NF-kappa-B essential modulator isoform X6 [K07210]
- KRAS (102392995): GTPase KRas isoform X2 [K07827]
- NRAS (102399487): GTPase NRas isoform X2 [K07828]
- RRAS (102398160): ras-related protein R-Ras [K07829]
- 102399225: Ras-related protein R-Ras [K07829]
- RRAS2 (102395717): ras-related protein R-Ras2 isoform X1 [K07830]
- MRAS (102389830): LOW QUALITY PROTEIN: ras-related protein M-Ras [K07831]
- RAP1B (102400135): ras-related protein Rap-1b [K07836]
- RAC2 (102393591): ras-related C3 botulinum toxin substrate 2 isoform X1 [K07860]
- RAPGEF2 (102405471): Rap guanine nucleotide exchange factor 2 [K08018]
- NF1 (102389106): neurofibromin 1 [K08052]
- RASA2 (102398367): Ras GTPase-activating protein 2 [K08053]
- TGFA (102406217): protransforming growth factor alpha isoform X1 [K08774]
- ARAF (102392863): serine/threonine-protein kinase A-Raf isoform X2 [K08845; EC 2.7.11.1]
- RELB (102392246): transcription factor RelB isoform X3 [K09253]
- AREG (102391212): amphiregulin [K09782]
- EREG (102395199): epiregulin [K09784]
- RASGRF2 (102389025): Ras-specific guanine nucleotide-releasing factor 2 [K12326]
- RASGRP2 (102391415): RAS guanyl-releasing protein 2 isoform X2 [K12361]
- RASGRP3 (102410345): ras guanyl-releasing protein 3 isoform X1 [K12362]
- RASGRP4 (102412421): RAS guanyl-releasing protein 4 [K12363]
- NTF4 (102390904): neurotrophin 4 [K12457]
- TGFB1 (102413660): transforming growth factor beta-1 proprotein isoform X2 [K13375]
- TGFB2 (102390629): transforming growth factor beta-2 proprotein isoform X3 [K13376]
- TGFB3 (102389416): transforming growth factor beta-3 proprotein [K13377]
- IGF2 (102395378): insulin-like growth factor 2 [K13769]
- PLA2G4A (102389740): cytosolic phospholipase A2 isoform X1 [K16342; EC 3.1.1.4]
- PLA2G4F (102397348): cytosolic phospholipase A2 zeta isoform X1 [K16342; EC 3.1.1.4]
- PLA2G4D (102397889): cytosolic phospholipase A2 delta isoform X1 [K16342; EC 3.1.1.4]
- PLA2G4E (102398203): cytosolic phospholipase A2 epsilon isoform X1 [K16342; EC 3.1.1.4]
- 102398843: cytosolic phospholipase A2 [K16342; EC 3.1.1.4]
- RPS6KA4 (102391617): ribosomal protein S6 kinase alpha-4 [K16510; EC 2.7.11.1]
- VEGFB (102411458): vascular endothelial growth factor B [K16858]
- PGF (102389960): placenta growth factor [K16859]
- NFATC3 (102390438): nuclear factor of activated T-cells, cytoplasmic 3 isoform X1 [K17333]
- PDGFB (102396940): platelet-derived growth factor subunit B isoform X1 [K17386]
- MAP3K21 (102390268): mitogen-activated protein kinase kinase kinase 21 isoform X2 [K17534; EC 2.7.11.25]
- DUSP3 (102409434): dual specificity protein phosphatase 3 [K17614; EC 3.1.3.16, 3.1.3.48]
- PTPN5 (102406742): tyrosine-protein phosphatase non-receptor type 5 isoform X4 [K18018; EC 3.1.3.48]
- FGF1 (102393179): fibroblast growth factor 1 isoform X1 [K18496]
- FGF2 (102393273): fibroblast growth factor 2 [K18497]
- DUSP9 (102416367): dual specificity protein phosphatase 9 [K18498; EC 3.1.3.16, 3.1.3.48]
- PRKCB (102407189): protein kinase C beta type isoform X2 [K19662; EC 2.7.11.13]
- PRKCG (102397646): protein kinase C gamma type [K19663; EC 2.7.11.13]
- DUSP10 (102413785): dual specificity protein phosphatase 10 [K20216; EC 3.1.3.16, 3.1.3.48]
- DUSP1 (102410828): dual specificity protein phosphatase 1 [K21278; EC 3.1.3.16, 3.1.3.48]
- DUSP6 (102391799): dual specificity protein phosphatase 6 isoform X1 [K21946; EC 3.1.3.16, 3.1.3.48]
- FGF23 (123465663): fibroblast growth factor 23 [K22428]
- FGF21 (102394633): fibroblast growth factor 21 [K22429]
- FGF19 (102414862): fibroblast growth factor 19 [K22603]
- NRTN (102416488): neurturin [K25414]
- ARTN (102397345): artemin [K25415]
- PSPN (102415938): persephin [K25416]

This pathway is MAPK signaling pathway - Bubalus bubalis (water buffalo).
KEGG pathway bbub04010
Class: Environmental Information Processing > Signal transduction
